Chemical carcinogenesis - reactive oxygen species - Lagenorhynchus albirostris (white-beaked dolphin)
KEGG pathway lalb05208
Organism: Lagenorhynchus albirostris (white-beaked dolphin) (Eukaryotes > Animals > Mammals > Artiodactyla)
Genes are placed on KEGG's reference pathway by orthology. The organism may not use every step.
Class: Human Diseases > Cancer: overview

It is well established that cancer is a multi-step process which involves initiation, promotion and progression. Chemical carcinogens can alter any of these processes to induce their carcinogenic effects. In the majority of instances, chemical carcinogens, directly or after xenobiotic metabolism, induce DNA damage and act in a 'genotoxic' manner. There is, however, a group of carcinogens that induce cancer via nongenotoxic mechanisms. The biochemical modes of action for nongenotoxic carcinogens are diverse, one example of which is induction of oxidative stress. Trace metals and organic xenobiotics are typical classes of environmental pollutants with prooxidant effects. Trace metals generate reactive oxygen species (ROS) depending on their ability to lose electrons and catalyze Haber Weiss and Fenton reactions. ROS are also generated due to induction of various cytochrome P450 isoenzymes during detoxification of chemical carcinogens. Increased ROS generation often has been linked to DNA damage that can lead to mutations and may, therefore, play an important role in the initiation and progression of multistage carcinogenesis. Besides causing DNA damage, ROS further induce multiple intracellular signaling pathways, notably NF-kappa B, JNK/SAPK/p38, as well as Erk/MAPK. These signaling routes can lead to transcriptional induction of target genes that could promote proliferation or confer apoptosis resistance to exposed cells.

Interactions and regulation (reference wiring, genes placed by orthology):
- Key: -> activation, -| inhibition, => induced expression, =| repressed expression, --- binding, -+- dissociation, ..> indirect effect, -/- lost interaction, ... state change.
- Methanearsonous acid -| SDHA group (SDHA, SDHB, SDHC, SDHD, 132520019 [SDHC], 132512621 [SDHD]); COX3 group (COX3, COX1, 132523314 [COX5A], 132531122 [COX5B], 132518132 [COX6A], 132509268 [COX6B], 132505451 [COX7C], 132518140 [COX7C], 132525116 [COX8])
- Dimethylarsinous acid -| SDHA group
- Cadmium -| CYTB group (CYTB, 132509215 [UQCRFS1], 132507777 [CYC1], 132527043 [QCR1], 132505545 [QCR2], 132513229 [QCR7], 132529237 [QCR8], 132532394 [QCR9])
- Cadmium =| SOD1 (indirect effect)
- DDT -| SOD1 (indirect effect)
- Lead -| SOD1; CAT
- Benzo[a]pyrene -> AHR
- AHR => 132523245 [CYP1A1]; 132531397 [CYP1B1]
- 2,3,7,8-Tetrachlorodibenzodioxin -> AHR
- 2,2',4,4'-Tetrabromodiphenyl ether => the complex of NOX4 + 132509253 [CYBA] (indirect effect)
- the complex of NOX4 + 132509253 [CYBA] -> Superoxide
- 4-(N-Nitrosomethylamino)-1-(3-pyridyl)-1-butanone => the complex of 132509253 [CYBA] + NCF1 + NCF2 + NOX1 (indirect effect)
- the complex of 132509253 [CYBA] + NCF1 + NCF2 + NOX1 -> Superoxide
- EGF -> EGFR
- EGFR -> GRB2; PIK3R3 group (PIK3R3, PIK3R1, PIK3R2, PIK3CD, PIK3CB, PIK3CA)
- GRB2 -> SOS2/SOS1
- SOS2/SOS1 -> HRAS group (HRAS, KRAS, NRAS, 132518481 [HRAS])
- HRAS group -> BRAF/RAF1/ARAF; MAPK13 group (MAPK13, MAPK14, MAPK11, MAPK12)
- BRAF/RAF1/ARAF -> MAP2K1/MAP2K2 (phosphorylation)
- MAP2K1/MAP2K2 -> MAPK3/MAPK1 (phosphorylation)
- MAPK3/MAPK1 -> JUN/FOS
- MAPK13 group -> JUN/FOS
- PIK3R3 group -> RAC1/132514445 [RAC1]
- PIK3R3 group -> Phosphatidylinositol-3,4,5-trisphosphate
- RAC1/132514445 [RAC1] -> the complex of 132509253 [CYBA] + NCF1 + NCF2 + NOX1
- Phosphatidylinositol-3,4,5-trisphosphate -| PTEN (dephosphorylation)
- Phosphatidylinositol-3,4,5-trisphosphate -> AKT3/AKT2/AKT1; PDPK1
- AKT3/AKT2/AKT1 -| FOXO3; BAD (phosphorylation)
- PDPK1 -> AKT3/AKT2/AKT1 (phosphorylation)
- HGF -> MET
- MET -> PIK3R3 group; GRB2
- Benzo[a]pyrene => the complex of 132509253 [CYBA] + NCF1 + NCF2 + NOX1 (indirect effect)
- Reactive oxygen species -| PTEN; PTPN1; PTPRJ group (PTPRJ, ACP1, PTPN11, 132518508 [ACP1], 132515353 [PTPN11]); KEAP1
- Reactive oxygen species -> MAP3K5; CHUK/IKBKB/IKBKG; PLD2/PLD1; MAP3K14; HIF1A
- MAP3K5 -> MAP2K4/MAP2K7; MAPK13 group
- MAP2K4/MAP2K7 -> MAPK8/MAPK9/MAPK10 (phosphorylation)
- MAPK8/MAPK9/MAPK10 -> JUN/FOS
- PTPN1 -| MET (dephosphorylation)
- PTPRJ group -| SRC; PTK2
- SRC -> ABL1/ABL2
- SRC -> PRKCD (phosphorylation)
- PRKCD -> PRKD2/PRKD1/PRKD3 (phosphorylation)
- PRKD2/PRKD1/PRKD3 -> CHUK/IKBKB/IKBKG
- CHUK/IKBKB/IKBKG phosphorylates NFKBIA
- ABL1/ABL2 -> PRKD2/PRKD1/PRKD3 (phosphorylation)
- MAP3K14 -> RELA/NFKB1
- PLD2/PLD1 -> PRKD2/PRKD1/PRKD3
- KEAP1 -| NFE2L2/132524792 [NFE2L2]
- NFE2L2/132524792 [NFE2L2] => NQO1; HMOX1; AKR1A1
- the complex of HIF1A + ARNT => VEGFA

Genes:
- AKR1A1 (132514827): alcohol dehydrogenase (NADP+) [K00002; EC 1.1.1.2]
- CBR1 (132521328): carbonyl reductase 1 [K00079; EC 1.1.1.184, 1.1.1.189, 1.1.1.197]
- SDHA (132518775): succinate dehydrogenase (ubiquinone) flavoprotein subunit [K00234; EC 1.3.5.1]
- SDHB (132515181): succinate dehydrogenase (ubiquinone) iron-sulfur subunit [K00235; EC 1.3.5.1]
- SDHC (132511428): succinate dehydrogenase (ubiquinone) cytochrome b560 subunit [K00236]
- 132520019: succinate dehydrogenase (ubiquinone) cytochrome b560 subunit [K00236]
- 132512621: succinate dehydrogenase (ubiquinone) membrane anchor subunit [K00237]
- SDHD (132526306): succinate dehydrogenase (ubiquinone) membrane anchor subunit [K00237]
- NQO1 (132509170): NAD(P)H dehydrogenase (quinone) [K00355; EC 1.6.5.2]
- 132509215: ubiquinol-cytochrome c reductase iron-sulfur subunit [K00411; EC 7.1.1.8]
- CYTB (2658617): ubiquinol-cytochrome c reductase cytochrome b subunit [K00412]
- 132507777: ubiquinol-cytochrome c reductase cytochrome c1 subunit [K00413]
- 132527043: ubiquinol-cytochrome c reductase core subunit 1 [K00414]
- 132505545: ubiquinol-cytochrome c reductase core subunit 2 [K00415]
- 132513229: cytochrome b-c1 complex subunit 7-like [K00417]
- 132529237: cytochrome b-c1 complex subunit 8-like [K00418]
- 132532394: ubiquinol-cytochrome c reductase subunit 9 [K00419]
- HMOX1 (132528635): heme oxygenase 1 [K00510; EC 1.14.14.18]
- PIK3CD (132515254): phosphatidylinositol-4,5-bisphosphate 3-kinase catalytic subunit alpha/beta/delta [K00922; EC 2.7.1.153]
- PIK3CB (132520904): phosphatidylinositol-4,5-bisphosphate 3-kinase catalytic subunit alpha/beta/delta [K00922; EC 2.7.1.153]
- PIK3CA (132521007): phosphatidylinositol-4,5-bisphosphate 3-kinase catalytic subunit alpha/beta/delta [K00922; EC 2.7.1.153]
- PTEN (132506928): (RefSeq) phosphatidylinositol 3,4,5-trisphosphate 3-phosphatase and dual-specificity protein phosphatase PTEN [K01110; EC 3.1.3.16, 3.1.3.48, 3.1.3.67]
- PLD2 (132511805): phospholipase D1/2 [K01115; EC 3.1.4.4]
- PLD1 (132520999): phospholipase D1/2 [K01115; EC 3.1.4.4]
- EPHX1 (132508078): microsomal epoxide hydrolase [K01253; EC 3.3.2.9]
- ATP8 (2658641): F-type H+-transporting ATPase subunit 8 [K02125]
- ATP6 (2658638): F-type H+-transporting ATPase subunit a [K02126]
- ATP5PB (132514524): F-type H+-transporting ATPase subunit b [K02127]
- ATP5MC1 (132510797): F-type H+-transporting ATPase subunit c [K02128]
- ATP5MC3 (132522287): F-type H+-transporting ATPase subunit c [K02128]
- ATP5MC2 (132529488): F-type H+-transporting ATPase subunit c [K02128]
- 132531900: F-type H+-transporting ATPase subunit c [K02128]
- ATP5PF (132521282): F-type H+-transporting ATPase subunit 6 [K02131]
- ATP5F1A (132503863): F-type H+-transporting ATPase subunit alpha [K02132]
- 132517923: F-type H+-transporting ATPase subunit beta [K02133; EC 7.1.2.2]
- ATP5F1B (132529401): F-type H+-transporting ATPase subunit beta [K02133; EC 7.1.2.2]
- ATP5F1D (132517839): F-type H+-transporting ATPase subunit delta [K02134]
- ATP5F1E (132505008): F-type H+-transporting ATPase subunit epsilon [K02135]
- 132516110: F-type H+-transporting ATPase subunit epsilon [K02135]
- ATP5F1C (132526117): F-type H+-transporting ATPase subunit gamma [K02136]
- ATP5PO (132521318): F-type H+-transporting ATPase subunit O [K02137]
- ATP5PD (132511733): F-type H+-transporting ATPase subunit d [K02138]
- 132531528: F-type H+-transporting ATPase subunit d [K02138]
- BAD (132525683): Bcl-2-antagonist of cell death [K02158]
- COX1 (2658614): cytochrome c oxidase subunit 1 [K02256; EC 7.1.1.9]
- COX3 (2658616): cytochrome c oxidase subunit 3 [K02262]
- 132523314: cytochrome c oxidase subunit 5a [K02264]
- 132531122: cytochrome c oxidase subunit 5B, mitochondrial [K02265]
- 132518132: cytochrome c oxidase subunit 6A1, mitochondrial-like [K02266]
- 132509268: cytochrome c oxidase subunit 6b [K02267]
- 132505451: cytochrome c oxidase subunit 7C, mitochondrial-like [K02272]
- 132518140: cytochrome c oxidase subunit 7C, mitochondrial [K02272]
- 132525116: cytochrome c oxidase subunit 8A, mitochondrial [K02273]
- NFKB1 (132519670): nuclear factor NF-kappa-B p105 subunit [K02580]
- PIK3R3 (132514819): phosphoinositide-3-kinase regulatory subunit alpha/beta/delta [K02649]
- PIK3R1 (132516864): phosphoinositide-3-kinase regulatory subunit alpha/beta/delta [K02649]
- PIK3R2 (132517475): phosphoinositide-3-kinase regulatory subunit alpha/beta/delta [K02649]
- 132518481: GTPase HRas [K02833]
- HRAS (132525489): GTPase HRas [K02833]
- SOS2 (132516433): son of sevenless [K03099]
- SOS1 (132531041): son of sevenless [K03099]
- CAT (132525864): catalase [K03781; EC 1.11.1.6]
- ND1 (2658618): NADH-ubiquinone oxidoreductase chain 1 [K03878; EC 7.1.1.2]
- ND3 (2658644): NADH-ubiquinone oxidoreductase chain 3 [K03880; EC 7.1.1.2]
- ND4 (2658645): NADH-ubiquinone oxidoreductase chain 4 [K03881; EC 7.1.1.2]
- ND4L (2658646): NADH-ubiquinone oxidoreductase chain 4L [K03882; EC 7.1.1.2]
- ND5 (2658626): NADH-ubiquinone oxidoreductase chain 5 [K03883; EC 7.1.1.2]
- ND6 (2658634): NADH-ubiquinone oxidoreductase chain 6 [K03884; EC 7.1.1.2]
- NDUFS1 (132522145): NADH dehydrogenase (ubiquinone) Fe-S protein 1 [K03934; EC 7.1.1.2]
- NDUFS2 (132511477): NADH dehydrogenase (ubiquinone) Fe-S protein 2 [K03935; EC 7.1.1.2]
- NDUFS3 (132525804): NADH dehydrogenase (ubiquinone) Fe-S protein 3 [K03936; EC 7.1.1.2]
- 132514358: NADH dehydrogenase (ubiquinone) Fe-S protein 4 [K03937]
- NDUFS4 (132516814): NADH dehydrogenase (ubiquinone) Fe-S protein 4 [K03937]
- NDUFS5 (132514920): NADH dehydrogenase (ubiquinone) Fe-S protein 5 [K03938]
- NDUFS6 (132518789): NADH dehydrogenase (ubiquinone) Fe-S protein 6 [K03939]
- NDUFS7 (132517832): NADH dehydrogenase (ubiquinone) Fe-S protein 7 [K03940; EC 7.1.1.2]
- NDUFS8 (132525561): NADH dehydrogenase (ubiquinone) Fe-S protein 8 [K03941; EC 7.1.1.2]
- NDUFV1 (132525563): NADH dehydrogenase (ubiquinone) flavoprotein 1 [K03942; EC 7.1.1.2]
- NDUFV2 (132532124): NADH dehydrogenase (ubiquinone) flavoprotein 2 [K03943; EC 7.1.1.2]
- NDUFV3 (132521360): NADH dehydrogenase (ubiquinone) flavoprotein 3 [K03944]
- NDUFA2 (132517134): NADH dehydrogenase (ubiquinone) 1 alpha subcomplex subunit 2 [K03946]
- NDUFA3 (132509832): NADH dehydrogenase (ubiquinone) 1 alpha subcomplex subunit 3 [K03947]
- NDUFA6 (132529043): NADH dehydrogenase (ubiquinone) 1 alpha subcomplex subunit 6 [K03950]
- NDUFA7 (132517672): NADH dehydrogenase (ubiquinone) 1 alpha subcomplex subunit 7 [K03951]
- NDUFA8 (132523383): NADH dehydrogenase (ubiquinone) 1 alpha subcomplex subunit 8 [K03952]
- NDUFA9 (132530063): NADH dehydrogenase (ubiquinone) 1 alpha subcomplex subunit 9 [K03953]
- NDUFA10 (132521967): NADH dehydrogenase (ubiquinone) 1 alpha subcomplex subunit 10 [K03954]
- NDUFAB1 (132505812): NADH dehydrogenase (ubiquinone) 1 alpha/beta subcomplex 1, acyl-carrier protein [K03955]
- NDUFA11 (132518725): NADH dehydrogenase (ubiquinone) 1 alpha subcomplex subunit 11 [K03956]
- 132511327: NADH dehydrogenase [ubiquinone] 1 beta subcomplex subunit 1-like [K03957]
- NDUFB3 (132521696): NADH dehydrogenase (ubiquinone) 1 beta subcomplex subunit 3 [K03959]
- 132529199: NADH dehydrogenase (ubiquinone) 1 beta subcomplex subunit 3 [K03959]
- NDUFB4 (132521172): NADH dehydrogenase (ubiquinone) 1 beta subcomplex subunit 4 [K03960]
- 132529398: NADH dehydrogenase (ubiquinone) 1 beta subcomplex subunit 4 [K03960]
- NDUFB5 (132520496): NADH dehydrogenase (ubiquinone) 1 beta subcomplex subunit 5 [K03961]
- NDUFB6 (132523709): NADH dehydrogenase (ubiquinone) 1 beta subcomplex subunit 6 [K03962]
- NDUFB7 (132517595): NADH dehydrogenase (ubiquinone) 1 beta subcomplex subunit 7 [K03963]
- NDUFB8 (132507187): NADH dehydrogenase (ubiquinone) 1 beta subcomplex subunit 8 [K03964]
- NDUFB9 (132508324): NADH dehydrogenase (ubiquinone) 1 beta subcomplex subunit 9 [K03965]
- NDUFB10 (132504745): NADH dehydrogenase (ubiquinone) 1 beta subcomplex subunit 10 [K03966]
- 132519488: NADH dehydrogenase (ubiquinone) 1 subunit C1 [K03967]
- NDUFC1 (132520043): NADH dehydrogenase (ubiquinone) 1 subunit C1 [K03967]
- NDUFC2 (132526193): NADH dehydrogenase (ubiquinone) 1 subunit C2 [K03968]
- 132530537: NADH dehydrogenase (ubiquinone) 1 subunit C2 [K03968]
- EGF (132519463): epidermal growth factor [K04357]
- EGFR (132524903): epidermal growth factor receptor [K04361; EC 2.7.10.1]
- GRB2 (132511727): growth factor receptor-bound protein 2 [K04364]
- BRAF (132524511): B-Raf proto-oncogene serine/threonine-protein kinase [K04365; EC 2.7.11.1]
- RAF1 (132526780): RAF proto-oncogene serine/threonine-protein kinase [K04366; EC 2.7.11.1]
- MAP2K1 (132522244): mitogen-activated protein kinase kinase 1 [K04368; EC 2.7.12.2]
- MAP2K2 (132517752): mitogen-activated protein kinase kinase 2 [K04369; EC 2.7.12.2]
- MAPK3 (132504703): mitogen-activated protein kinase 1/3 [K04371; EC 2.7.11.24]
- MAPK1 (132532361): mitogen-activated protein kinase 1/3 [K04371; EC 2.7.11.24]
- FOS (132511387): proto-oncogene protein c-fos [K04379]
- RAC1 (132504801): Ras-related C3 botulinum toxin substrate 1 [K04392]
- 132514445: Ras-related C3 botulinum toxin substrate 1 [K04392]
- MAP3K5 (132530573): mitogen-activated protein kinase kinase kinase 5 [K04426; EC 2.7.11.25]
- MAP2K4 (132511165): mitogen-activated protein kinase kinase 4 [K04430; EC 2.7.12.2]
- MAP2K7 (132517682): mitogen-activated protein kinase kinase 7 [K04431; EC 2.7.12.2]
- MAPK8 (132507378): mitogen-activated protein kinase 8/9/10 (c-Jun N-terminal kinase) [K04440; EC 2.7.11.24]
- MAPK9 (132517357): mitogen-activated protein kinase 8/9/10 (c-Jun N-terminal kinase) [K04440; EC 2.7.11.24]
- MAPK10 (132519247): mitogen-activated protein kinase 8/9/10 (c-Jun N-terminal kinase) [K04440; EC 2.7.11.24]
- MAPK13 (132527277): p38 MAP kinase [K04441; EC 2.7.11.24]
- MAPK14 (132527278): p38 MAP kinase [K04441; EC 2.7.11.24]
- MAPK11 (132528628): p38 MAP kinase [K04441; EC 2.7.11.24]
- MAPK12 (132529799): p38 MAP kinase [K04441; EC 2.7.11.24]
- JUN (132514741): transcription factor AP-1 [K04448]
- AKT3 (132508501): RAC serine/threonine-protein kinase [K04456; EC 2.7.11.1]
- AKT2 (132510312): RAC serine/threonine-protein kinase [K04456; EC 2.7.11.1]
- AKT1 (132520052): RAC serine/threonine-protein kinase [K04456; EC 2.7.11.1]
- MAP3K14 (132511838): mitogen-activated protein kinase kinase kinase 14 [K04466; EC 2.7.11.25]
- CHUK (132507048): inhibitor of nuclear factor kappa-B kinase subunit alpha [K04467; EC 2.7.11.10]
- SOD2 (132530258): superoxide dismutase, Fe-Mn family [K04564; EC 1.15.1.1]
- SOD1 (132521298): superoxide dismutase, Cu-Zn family [K04565; EC 1.15.1.1]
- NFKBIA (132517023): NF-kappa-B inhibitor alpha [K04734]
- RELA (132525632): transcription factor p65 [K04735]
- MET (132524620): proto-oncogene tyrosine-protein kinase Met [K05099; EC 2.7.10.1]
- VEGFA (132527905): vascular endothelial growth factor A [K05448]
- HGF (132524306): hepatocyte growth factor [K05460]
- NFE2L2 (132522276): nuclear factor erythroid 2-related factor 2 [K05638]
- 132524792: nuclear factor erythroid 2-related factor 2 [K05638]
- PTPN1 (132505049): (RefSeq) tyrosine-protein phosphatase non-receptor type 1 isoform X1 [K05696; EC 3.1.3.48]
- PTPRJ (132526174): (RefSeq) receptor-type tyrosine-protein phosphatase eta [K05698; EC 3.1.3.48]
- SRC (132504717): tyrosine-protein kinase Src [K05704; EC 2.7.10.2]
- PTK2 (132508007): (RefSeq) focal adhesion kinase 1 isoform X1 [K05725; EC 2.7.10.2]
- VDAC1 (132517061): voltage-dependent anion channel protein 1 [K05862]
- 132524404: voltage-dependent anion channel protein 1 [K05862]
- SLC25A4 (132512616): solute carrier family 25 (mitochondrial adenine nucleotide translocator), member 4/5/6/31 [K05863]
- SLC25A5 (132512938): solute carrier family 25 (mitochondrial adenine nucleotide translocator), member 4/5/6/31 [K05863]
- SLC25A6 (132513935): solute carrier family 25 (mitochondrial adenine nucleotide translocator), member 4/5/6/31 [K05863]
- SLC25A31 (132519507): solute carrier family 25 (mitochondrial adenine nucleotide translocator), member 4/5/6/31 [K05863]
- PRKCD (132526921): novel protein kinase C delta type [K06068; EC 2.7.11.13]
- PRKD2 (132509125): protein kinase D [K06070; EC 2.7.11.13]
- PRKD1 (132517300): protein kinase D [K06070; EC 2.7.11.13]
- PRKD3 (132531816): protein kinase D [K06070; EC 2.7.11.13]
- PDPK1 (132504990): 3-phosphoinositide dependent protein kinase-1 [K06276; EC 2.7.11.1]
- ABL1 (132523271): abelson tyrosine-protein kinase 1 [K06619; EC 2.7.10.2]
- IKBKB (132512776): inhibitor of nuclear factor kappa-B kinase subunit beta [K07209; EC 2.7.11.10]
- IKBKG (132513395): inhibitor of nuclear factor kappa-B kinase subunit gamma [K07210]
- 132515353: tyrosine-protein phosphatase non-receptor type 11-like [K07293; EC 3.1.3.48]
- PTPN11 (132532172): (RefSeq) tyrosine-protein phosphatase non-receptor type 11 isoform X1 [K07293; EC 3.1.3.48]
- 132523245: cytochrome P450 family 1 subfamily A1 [K07408; EC 1.14.14.1]
- 132531970: cytochrome P450 family 1 subfamily A2 [K07409; EC 1.14.14.1]
- 132531397: cytochrome P450 family 1 subfamily B1 [K07410; EC 1.14.14.1]
- 132507220: cytochrome P450 family 2 subfamily E1 [K07415; EC 1.14.14.-]
- 132510085: cytochrome P450 family 2 subfamily F [K07416; EC 1.14.14.1]
- AS3MT (132507282): arsenite methyltransferase [K07755; EC 2.1.1.137]
- KRAS (132529771): GTPase KRas [K07827]
- NRAS (132514489): GTPase NRas [K07828]
- NOX1 (132513322): NADPH oxidase 1 [K08008]
- 132509253: cytochrome b-245, alpha polypeptide [K08009]
- NCF2 (132510094): neutrophil cytosolic factor 2 [K08010]
- NCF1 (132505210): neutrophil cytosolic factor 1 [K08011]
- HIF1A (132515343): hypoxia-inducible factor 1 alpha [K08268]
- EPHX2 (132523887): (RefSeq) bifunctional epoxide hydrolase 2 isoform X1 [K08726; EC 3.3.2.10, 3.1.3.76]
- ARAF (132514107): A-Raf proto-oncogene serine/threonine-protein kinase [K08845; EC 2.7.11.1]
- ABL2 (132510442): abelson tyrosine-protein kinase 2 [K08887; EC 2.7.10.2]
- AHR (132524756): aryl hydrocarbon receptor [K09093]
- ARNT (132514395): aryl hydrocarbon receptor nuclear translocator [K09097]
- FOXO3 (132530210): forkhead box protein O3 [K09408]
- PPIF (132507447): peptidyl-prolyl isomerase F (cyclophilin D) [K09565; EC 5.2.1.8]
- KEAP1 (132517631): kelch-like protein 19 [K10456]
- 132505463: NADH dehydrogenase (ubiquinone) 1 beta subcomplex subunit 11 [K11351]
- NDUFB11 (132514078): NADH dehydrogenase (ubiquinone) 1 beta subcomplex subunit 11 [K11351]
- 132520485: NADH dehydrogenase (ubiquinone) 1 beta subcomplex subunit 11 [K11351]
- 132509956: NADH dehydrogenase (ubiquinone) 1 alpha subcomplex subunit 12 [K11352]
- NDUFA12 (132528716): NADH dehydrogenase (ubiquinone) 1 alpha subcomplex subunit 12 [K11352]
- NDUFA13 (132517518): NADH dehydrogenase (ubiquinone) 1 alpha subcomplex subunit 13 [K11353]
- 132525212: NADH dehydrogenase (ubiquinone) 1 alpha subcomplex subunit 13 [K11353]
- LPO (132511019): lactoperoxidase [K12550; EC 1.11.1.7]
- 132518508: low molecular weight phosphotyrosine protein phosphatase-like [K14394; EC 3.1.3.2, 3.1.3.48]
- ACP1 (132531424): (RefSeq) low molecular weight phosphotyrosine protein phosphatase isoform X1 [K14394; EC 3.1.3.2, 3.1.3.48]
- SLC26A1 (132520100): solute carrier family 26 (sulfate anion transporter), member 1 [K14700]
- SLC26A2 (132517206): solute carrier family 26 (sulfate anion transporter), member 2 [K14701]
- SLC26A6 (132527041): solute carrier family 26 (sulfate anion transporter), member 6 [K14704]
- SLC26A9 (132509145): solute carrier family 26 (sulfate anion transporter), member 9 [K14706]
- VDAC2 (132506777): voltage-dependent anion channel protein 2 [K15040]
- VDAC3 (132512623): voltage-dependent anion channel protein 3 [K15041]
- 132529314: voltage-dependent anion channel protein 3 [K15041]
- NOX4 (132525334): NADPH oxidase 4 [K21423; EC 1.6.3.-]
- EPHX3 (132517410): epoxide hydrolase 3 [K22368; EC 3.3.2.10]
- EPHX4 (132516081): epoxide hydrolase 4 [K22369; EC 3.3.-.-]
